Organism: Amycolatopsis camponoti. Proteins placed by automatic annotation (unreviewed entries).

Other members. Genes: AA23TX_08501 (A0A6I8M2U1), AA23TX_08982 (A0A6I8M314)

Pathway: alginate biosynthesis (glycan biosynthesis) in Amycolatopsis camponoti.
